A KEGG organism pathway
Organism: Thermococcus nautili (Prokaryotes > Archaea > Methanobacteriota > Thermococcus)
Projected from a reference pathway through KEGG orthologs, so not all of it need apply to this organism.

## Reaction sequence 1
Step 1: L-Arginine => Agmatine. L-Arginine <=> Agmatine + CO2 (R00566, EC 4.1.1.19). Catalysed by arginine decarboxylase: BD01_1698.
Step 2: Agmatine => Putrescine. Agmatine + H2O <=> Putrescine + Urea (R01157, EC 3.5.3.11). Catalysed by agmatinase: BD01_0221, BD01_0281.
Step 3: New starting compound: S-Adenosyl-L-methionine => S-Adenosylmethioninamine. S-Adenosyl-L-methionine + H+ <=> S-Adenosylmethioninamine + CO2 (R00178, EC 4.1.1.50). Catalysed by S-adenosylmethionine decarboxylase: BD01_1390.
Step 4: S-Adenosylmethioninamine + Putrescine => Spermidine. S-Adenosylmethioninamine + Putrescine <=> 5'-Methylthioadenosine + Spermidine (R01920, EC 2.5.1.16). Catalysed by spermidine synthase: BD01_1700.

## Further reactions
- N1-(3-Aminopropyl)agmatine => Urea + Spermidine. N1-(3-Aminopropyl)agmatine + H2O <=> Spermidine + Urea (R10347, EC 3.5.3.24). Catalysed by N1-aminopropylagmatine ureohydrolase: BD01_0281.
- L-erythro-4-Hydroxyglutamate => (4R)-4-Hydroxy-2-oxoglutarate. L-erythro-4-Hydroxyglutamate + 2-Oxoglutarate <=> (4R)-4-Hydroxy-2-oxoglutarate + L-Glutamate (R05052, EC 2.6.1.1). Catalysed by aspartate aminotransferase: BD01_1614.

Name of this pathway: Arginine and proline metabolism - Thermococcus nautili
KEGG pathway tnu00330
Class: Metabolism > Amino acid metabolism

## Modules complete in this genome
- Polyamine biosynthesis, arginine => agmatine => putrescine => spermidine (M00133)
